Alanine and Aspartate Metabolism in Oribacterium parvum ACB1
Subsystem of EMBL GEMs Oribacterium parvum ACB1, a genome-scale metabolic model of Oribacterium parvum ACB1. It holds 8 reactions and 8 genes.
The model file names no subsystems; reactions are grouped by the subsystem or pathway that their identifiers have in BiGG, VMH, KEGG or MetaCyc, so a group may be only a fragment of its pathway.

- L-Alanine ⇌ D-Alanine in the cytosol. Alanine racemase (EC 5.1.1.1), encoded by alr.
- 2-Oxoglutarate + L-Alanine ⇌ L-Glutamate + Pyruvate in the cytosol. L-alanine transaminase (EC 2.6.1.2), encoded by HMPREF9625_RS00720.
- 2-Oxoglutarate + L-Aspartate ⇌ L-Glutamate + Oxaloacetate in the cytosol. Aspartate transaminase (EC 2.6.1.1), encoded by HMPREF9625_RS08975.
- L-Alanine + Oxaloacetate ⇌ L-Aspartate + Pyruvate in the cytosol. E L-alanine-alpha-keto acid aminotransferase (EC 2.6.1.12), encoded by HMPREF9625_RS09510.
- L-Aspartate + ATP + L-Glutamine + H2O → AMP + L-Asparagine + L-Glutamate + H+ + Diphosphate in the cytosol. Asparagine synthase (glutamine-hydrolysing) (EC 6.3.5.4), encoded by purF.
- L-Asparagine + H2O → L-Aspartate + Ammonium in the cytosol. L-asparaginase (EC 3.5.1.38), encoded by HMPREF9625_RS05800.
- L-Aspartate + ATP + Ammonium → AMP + L-Asparagine + H+ + Diphosphate in the cytosol. Asparagine synthetase (EC 6.3.1.1), encoded by asnA.
- 4-Phospho-L-aspartate + H+ + NADPH → L-Aspartate 4-semialdehyde + NADP+ + Phosphate in the cytosol. Aspartate semialdehyde dehydrogenase  irreversible (EC 1.2.1.11), encoded by asd.